16bestgem Pylaiella littoralis: phosphatidylcholine biosynthesis V
Organism: Pylaiella littoralis
3 reactions and 3 genes.

1. LMTase
   S-adenosyl-L-methionine + a phosphatidylethanolamine -> a phosphatidyl-N-methylethanolamine + S-adenosyl-L-homocysteine + H+  (cytosol)
   Genes: P_littoralis_Contig526_49_3

2. PLMT
   S-adenosyl-L-methionine + a phosphatidyl-N-methylethanolamine -> a phosphatidyl-N-dimethylethanolamine + H+ + S-adenosyl-L-homocysteine  (cytosol)
   Genes: P_littoralis_Contig33_186_1 and P_littoralis_Contig357_25_6

3. phosphatidyl-N-dimethylethanolamine N-methyltransferase
   S-adenosyl-L-methionine + a phosphatidyl-N-dimethylethanolamine -> a phosphatidylcholine + S-adenosyl-L-homocysteine + H+  (cytosol)
   Genes: P_littoralis_Contig33_186_1 and P_littoralis_Contig357_25_6

Genes: P_littoralis_Contig526_49_3, P_littoralis_Contig33_186_1, P_littoralis_Contig357_25_6